Organism: Zea mays CML52
Source: MaizeGDB_E2P2_CML52 E2P2 pathway table (computationally predicted pathway/genome database)

Steps:
1. D-ribulose-1,5-bisphosphate + dioxygen => 2-phosphoglycolate + 3-phospho-D-glycerate + 2 H+ (EC 1.13.11)
   no enzyme is linked to this step in the database
2. H2O + 2-phosphoglycolate => glycolate + phosphate (EC 3.1.3.18)
   enzyme: phosphoglycolate phosphatase, encoded by Zm00019ab062980, Zm00019ab401400, Zm00019ab411900
3. glycolate + dioxygen => glyoxylate + hydrogen peroxide (EC 1.1.3.15)
   enzyme: (S)-2-hydroxy-acid oxidase, encoded by Zm00019ab068100, Zm00019ab068110, Zm00019ab106130, Zm00019ab113900, Zm00019ab183940, Zm00019ab287930
4. glycine + hydroxypyruvate <=> glyoxylate + L-serine (EC 2.6.1.45)
   enzyme: serine--glyoxylate transaminase, encoded by Zm00019ab034000
5. H+ + hydroxypyruvate + NADH <=> D-glycerate + NAD+ (EC 1.1.1.29)
   enzyme: glycerate dehydrogenase, encoded by Zm00019ab434340
6. D-glycerate + ATP => H+ + 3-phospho-D-glycerate + ADP (EC 2.7.1.31)
   enzyme: glycerate 3-kinase, encoded by Zm00019ab147510, Zm00019ab257210
7. glycine + a tetrahydrofolate + NAD+ => a 5,10-methylenetetrahydrofolate + ammonium + CO2 + NADH (EC 1.4.1.27)
   no enzyme is linked to this step in the database
   follows step 4
8. L-glutamate + glyoxylate <=> 2-oxoglutarate + glycine (EC 2.6.1.4)
   enzyme: glycine transaminase, encoded by Zm00019ab034000, Zm00019ab114760, Zm00019ab286260, Zm00019ab286320
   follows step 3
9. glycine + a 5,10-methylenetetrahydrofolate + H2O <=> L-serine + a tetrahydrofolate (EC 2.1.2.1)
   enzyme: glycine hydroxymethyltransferase, encoded by Zm00019ab029990, Zm00019ab055060, Zm00019ab090420, Zm00019ab093810, Zm00019ab138270, Zm00019ab147480, Zm00019ab160640, Zm00019ab161140, Zm00019ab189760, Zm00019ab240200, Zm00019ab265870, Zm00019ab332440, Zm00019ab336720, Zm00019ab354020, Zm00019ab398180
   follows step 7

Genes (31): Zm00019ab062980, Zm00019ab401400, Zm00019ab411900, Zm00019ab068100, Zm00019ab068110, Zm00019ab106130, Zm00019ab113900, Zm00019ab183940, Zm00019ab287930, Zm00019ab034000, Zm00019ab434340, Zm00019ab147510, Zm00019ab257210, Zm00019ab114760, Zm00019ab286260, Zm00019ab286320, Zm00019ab029990, Zm00019ab055060, Zm00019ab090420, Zm00019ab093810, Zm00019ab138270, Zm00019ab147480, Zm00019ab160640, Zm00019ab161140, Zm00019ab189760, Zm00019ab240200, Zm00019ab265870, Zm00019ab332440, Zm00019ab336720, Zm00019ab354020, Zm00019ab398180

This is the pathway photorespiration

Identifier: PWY-181
Synonyms: C2 photorespiratory carbon oxidation cycle; PCO cycle
Pathway class: Photosynthesis
Linked pathways: glycolate -> glycolate and glyoxylate degradation II; hydrogen peroxide -> superoxide radicals degradation; 3-phospho-D-glycerate -> Calvin-Benson-Bassham cycle; D-ribulose-1,5-bisphosphate -> Calvin-Benson-Bassham cycle
Evidence in the reference record: computational

Summary (from the reference record of this pathway):
General Information: Rubisco (ribulose bisphosphate carboxylase/oxygenase) is a bifunctional enzyme that catalyzes both the carboxylation and oxygenation of D-ribulose-1,5-bisphosphate (RuBP). The carboxylation process is generally known as CO2 fixation (Calvin-Benson-Bassham cycle) whereas the oxygenation process is known as photorespiration (this pathway). Oxygenation of RuBP leads to the production of one molecule of 3-phospho-D-glycerate and one of 2-phosphoglycolate. The two substrates (O2 and CO2) are competitive with regard to rubisco, so that an increase in CO2 concentration inhibits oxygenation and vice versa. Another important factor influencing the rate of oxygenation is temperature. Photorespiration is enhanced by high temperature. The reasons for this are twofold: (i) as temperatures increase the solubility of CO2 diminishes more rapidly than that of O2 and (ii) the specificity factor (Ω) of Rubisco (which represents a measure of the relative specificity of CO2 with O2) decreases with increasing temperatures between 7°C and 35°C. Under conditions of low CO2 and high O2 concentrations, RuBP is oxidized to 3-phosphoglycerate and 2-phosphoglycolate. The latter cannot be used in the Calvin-Benson-Bassham cycle and, instead, is salvaged in the photorespiration pathway. This salvage pathway involves three types of organelles: chloroplasts, peroxisomes and mitochondria. The main features of this pathway include: (i) the conversion of two-carbon molecule, 2-phosphoglycolate, into glycine; (ii) the decarboxylation of two glycines, which generates serine, CO2 and NH3; and (iii) the conversion of the three-carbon serine into 3-phosphoglycerate, which re-enters the CO2 fixation Calvin-Benson-Bassham cycle. The first step of the pathway involves the dephosphorylation of 2-phosphoglycolate, which not only recycles Pi within the chloroplast but also prevents accumulation of 2-phosphoglycolate, a potent inhibitor of triose-P isomerase (EC 5.3.1.1). In its dephosphorylated form glycolate is exported to the cytoplasm where it is oxidized in the peroxisomes to glyoxylate. The hydrogen peroxide generated during this step is detoxified by catalases (see superoxide radicals degradation; [PMID 15012254]) in the peroxisome. Glyoxylate is then converted into glycine by two different enzymes: serine:glyoxylate aminotransferase (EC 2.6.1.45) and glutamate:glyoxylate aminotransferase (EC 2.6.1.4). The actual desired outcome is the conversion of glyoxylate into hydroxypyruvate, which is the other products of serine:glyoxylate aminotransferase (glyoxylate + L-serine ↔ hydroxypyruvate + glycine). Glycine is in fact converted into serine in the mitochondrion by glycine decarboxylase where it is extremely abundant. Glycine decarboxylase has four different subunit (P, H, T and L), which catalyze the transfer of a methylene group from glycine to tetrahydropteroyl mono-L-glutamate with the concomitant release of NH3 and CO2, and production of NADH. [Note: NH3, which is an extremely valuable resource, is efficiently refixed by glutamine synthetase (EC 6.3.1.2) in the chloroplast. Moreover, the release of CO2 during the formation of serine decreases the overall efficiency of photosynthesis.] The methylene group is then transferred to another glycine molecule to form serine by a serine hydroxylmetyltransferase (EC 2.1.2.1). Back in the peroxisome, serine is used to convert glyoxylate into hydroxypyruvate via serine:glyoxylate aminotransferase (EC 2.6.1.45) as mentioned above. The last of the peroxisome steps consists in the reduction of hydroxypyruvate into D-glycerate by an NADH-dependent hydroxypyruvate reductase. Glycerate is then redirected to the chloroplast where it is phosphorylated to 3-phospho-D-glycerate and reenters the Calvin cycle. The outcome of photorespiration is loss of CO2 and energy in photosynthetic cells. The biological function of photorespiration is not clear. One possibility is that photorespiration is necessary under conditions of high light intensity and low CO2 concentration (i.e. when stomata is closed under water stress) to dissipate excess ATP and reducing power from the photosynthesis light reactions, thus to prevent damage to the photosynthetic apparatus.
